Target: Cmtm2a
Organism: Rattus norvegicus (translated from human by orthology)
Evidence: text mining, prediction, high-throughput screens or automatic expansion of pathway diagrams; not curated as such by hand
Identifier: Q6AYN6

Text-mined or predicted regulation:
1. Transcription factors without a cited paper, each regulates transcription of Cmtm2a: A0A8I5ZMQ8, A6IHU9, Egr1, Foxa1, Prdm14 [PAZAR, DoRothEA confidence D]